One subsystem of AGORA2 Parascardovia denticolens F0305, a genome-scale metabolic model of Parascardovia denticolens F0305, version 2.01: 5 reactions and 2 genes.
Reactions are grouped by the subsystem they have in other AGORA2 strains.

1. 3 hydroxyisobutyrate dehydrogenase, EC 1.1.1.31
   3-hydroxy-2-methylpropanoate + NAD+ → 2-methyl-3-oxopropanoate + H+ + NADH  (cytoplasm)
   Genes: HMPREF9017_RS07440
   MetaNetX MNXR2960

2. Leucine Transaminase, EC 2.6.1.42, 2.6.1.6, 2.6.1.67
   2-Oxoglutarate + L-leucine ⇌ 4-methyl-2-oxopentanoate + L-glutamate  (cytoplasm)
   Rhea 18324; KEGG R01090; MetaNetX MNXR96229

3. 2-oxoisovalerate dehydrogenase (acylating; 4-methyl-2-oxopentaoate), EC 1.2.1.25
   4-methyl-2-oxopentanoate + CoA + NAD+ ⇌ CO2 + Isovaleryl-CoA + NADH  (cytoplasm)
   MetaNetX MNXR3955

4. 2-Methylacetyl-CoA thiolase, EC 2.3.1.16
   2-methylacetoacetyl-CoA(4-) + CoA → Acetyl-CoA + Propanoyl-CoA  (cytoplasm)
   Genes: HMPREF9017_RS02390
   MetaNetX MNXR342

5. 2-oxoisovalerate dehydrogenase (acylating; 3-methyl-2-oxopentanoate), EC 1.2.1.25
   3-methyl-2-oxopentanoate + CoA + NAD+ → 2-methylbutanoyl-CoA(4-) + CO2 + NADH  (cytoplasm)
   MetaNetX MNXR79602

Subsystem: Valine, leucine, and isoleucine metabolism